Mycolic acid biosynthesis - Paracoccus denitrificans
KEGG pathway pde00074
Organism: Paracoccus denitrificans (Prokaryotes > Bacteria > Alphaproteobacteria > Paracoccus)
The steps and any description are KEGG's general ones. This genome's genes are matched to them by orthology.
Class: Metabolism > Lipid metabolism

Mycolic acids are alpha-alkyl, beta-hydroxy long-chain fatty acids, which are essential components of the cell walls of mycobacteria and related bacteria such as Nocardia and Rhodococcus. The structures of mycolic acids are composed of a meromycolic chain and an alpha-branch. Functional groups and carbon chain lengths vary depending on the genus, species and strain levels of bacteria. Corynebacteria also synthesize mycolic acids, called corynomycolic acids, which are shorter and less modified than mycobacterial mycolic acids. In mycobacteria, the biosynthetic pathway starts with de novo synthesis and elongation of fatty acids by FAS I and FAS II, respectively. FAS II products undergo further elongation, desaturation and modification to produce meromycolic acids, while carboxylation of very-long-chain acyl-CoA further elongated by FAS I yields carboxyacyl-CoA (alpha-branch). Mycolic beta-ketoester formed by condensation of the activated meromycolic chain and the carboxylated acyl chain, upon reduction, leads to the mature mycolate, TMM (trehalose monomycolate). Mycolyltransferase (Ag85) then catalyzes the transfer of a mycolate from TMM to the cell wall arabinogalactan and to other TMMs to form mAGP and TDM (trehalose dimycolate), respectively.

Reactions:
Acetyl-CoA => Malonyl-CoA. ATP + Acetyl-CoA + HCO3- <=> ADP + Orthophosphate + Malonyl-CoA (R00742, EC 6.4.1.2). Catalysed by acetyl-CoA/propionyl-CoA/long-chain acyl-CoA carboxylase, biotin carboxylase, biotin carboxyl carrier protein: Pden_0323.
Malonyl-CoA + Acyl-carrier protein => Malonyl-[acyl-carrier protein]. Malonyl-CoA + Acyl-carrier protein <=> CoA + Malonyl-[acyl-carrier protein] (R01626, EC 2.3.1.39). Catalysed by [acyl-carrier-protein] S-malonyltransferase: Pden_1770.
Very-long-chain acyl-CoA => Very-long-chain alpha-carboxyacyl-CoA. ATP + Very-long-chain acyl-CoA + HCO3- <=> ADP + Orthophosphate + Very-long-chain alpha-carboxyacyl-CoA (R13256, EC 6.4.1.-). Catalysed by acetyl-CoA/propionyl-CoA/long-chain acyl-CoA carboxylase, biotin carboxylase, biotin carboxyl carrier protein: Pden_0323.
Apo-[acyl-carrier protein] => Acyl-carrier protein. CoA + Apo-[acyl-carrier protein] <=> Adenosine 3',5'-bisphosphate + Acyl-carrier protein (R01625, EC 2.7.8.7). Catalysed by holo-[acyl-carrier protein] synthase: Pden_0421.

Other genes on the map:
Pden_1242: phosphopantetheine-binding protein [K02078]
Pden_1768: acyl carrier protein [K02078]
